L-valine biosynthesis in Rothia mucilaginosa DY-18

Class: Amino-acid biosynthesis. Proteins placed by automatic annotation (unreviewed entries).

Sub-pathway: L-valine from pyruvate
Step 1 of 4: acetolactate synthase (EC 2.2.1.6). Genes: RMDY18_07490 (D2NSF5), RMDY18_07510 (D2NSF7)
  2 pyruvate + H(+) = (2S)-2-acetolactate + CO2 [RHEA:25249]
Step 2 of 4: ketol-acid reductoisomerase (NADP(+)) (EC 1.1.1.86); ketol-acid reductoisomerase [NAD(P)(+)] (EC 1.1.1.383). Genes: ilvC (RMDY18_07530, D2NSF9)
  (2R)-2,3-dihydroxy-3-methylbutanoate + NADP(+) = (2S)-2-acetolactate + NADPH + H(+) [RHEA:22068]
  (2R,3R)-2,3-dihydroxy-3-methylpentanoate + NADP(+) = (S)-2-ethyl-2-hydroxy-3-oxobutanoate + NADPH + H(+) [RHEA:13493]
Step 3 of 4: dihydroxy-acid dehydratase (EC 4.2.1.9). Genes: ilvD (RMDY18_18140, D2NPS8)
  (2R)-2,3-dihydroxy-3-methylbutanoate = 3-methyl-2-oxobutanoate + H2O [RHEA:24809]
  (2R,3R)-2,3-dihydroxy-3-methylpentanoate = (S)-3-methyl-2-oxopentanoate + H2O [RHEA:27694]
Step 4 of 4: branched-chain-amino-acid transaminase (EC 2.6.1.42). Genes: RMDY18_07670 (D2NSH3)
  L-isoleucine + 2-oxoglutarate = (S)-3-methyl-2-oxopentanoate + L-glutamate [RHEA:24801]
  L-valine + 2-oxoglutarate = 3-methyl-2-oxobutanoate + L-glutamate [RHEA:24813]
  L-leucine + 2-oxoglutarate = 4-methyl-2-oxopentanoate + L-glutamate [RHEA:18321]
